N(7)-methylguanine-tRNA biosynthesis in Vagococcus penaei

Class: tRNA modification. Proteins placed by automatic annotation (unreviewed entries).

Member: tRNA (guanine(46)-N(7))-methyltransferase (EC 2.1.1.33). Genes: trmB (BW732_07585, A0A1Q2D6Z3)
  guanosine(46) in tRNA + S-adenosyl-L-methionine = N(7)-methylguanosine(46) in tRNA + S-adenosyl-L-homocysteine [RHEA:42708]
